Organism: Salinarimonas soli. Proteins placed by automatic annotation (unreviewed entries).

Sub-pathway: dTMP from thymine
Step 1 of 2: thymidine phosphorylase (EC 2.4.2.4); pyrimidine-nucleoside phosphorylase (EC 2.4.2.2). Genes: deoA (F0L46_15555, A0A5B2VCI8)
  thymidine + phosphate = 2-deoxy-alpha-D-ribose 1-phosphate + thymine [RHEA:16037]

Pathway: dTMP biosynthesis via salvage pathway (pyrimidine metabolism) in Salinarimonas soli.
